cyanate degradation

Organism: Oryza sativa japonica
Source: OryzaCyc PMN 17 (computationally predicted pathway/genome database)

Reaction steps:
1. carbamate + 2 H+ => CO2 + ammonium (EC 4.2.1.104; RXN0-5222; spontaneous)
   follows step 3
2. CO2 + H2O <=> hydrogen carbonate + H+ (EC 4.2.1.1; RXN0-5224)
   enzyme: carbonic anhydrase, encoded by Os02g0508000, Os08g0470700, Os06g0610100, Os08g0424100, Os09g0454500, Os02g0533300, Os08g0423600, Os11g0153200, Os08g0470200, Os01g0283100, Os01g0639900, Os07g0642900, Os12g0153500, Os12g0169700, Os04g0412500, Os08g0423500, Os09g0464000, Os01g0640000
3. cyanate + hydrogen carbonate + H+ => carbamate + CO2 (EC 4.2.1.104; R524-RXN)
   no enzyme is linked to this step in the database

Genes (18): Os02g0508000, Os08g0470700, Os06g0610100, Os08g0424100, OsalphaCA9, Os02g0533300, Os08g0423600, Os11g0153200, Os08g0470200, Os01g0283100, Os01g0639900, Os07g0642900, Os12g0153500, Os12g0169700, Os04g0412500, Os08g0423500, Os09g0464000, Os01g0640000

Identifier: CYANCAT-PWY
Pathway class: Nitrogen Compound Metabolism; Detoxification
References: PMID 3034861, 7768821, 8444806, 2495763

Summary:
Supporting evidence for this pathway in Oryza sativa Japonica Group: This pathway is on the list of Accept-If-Predicted Pathways (AIPP) generated for the COMET project, which includes pathways that are present widely throughout the plant kingdom. The AIPP list contains pathways that are automatically accepted if they are predicted for any plant species database. However, AIPP pathways are not automatically imported into databases if they are not predicted by the Pathologic program. Summary from MetaCyc: In Escherichia coli cyanate can occur inside the cell as a result of nonenzymatic decomposition of carbamoyl phosphate, and in the environment due to dissociation of urea and photooxidation of hydrogen cyanide. Although cyanate at high concentrations is toxic to Escherichia coli, it can serve as a sole source of nitrogen due to the production of ammonia by cyanase dimer [PMID 3034861]. The cyanate degradation pathway therefore serves the dual purpose of detoxification and nitrogen utilization [PMID 7768821]. Cyanase catalyzes the first step of the pathway, producing CO2 and the unstable compound carbamate, which spontaneously decomposes to CO2 and ammonia, thus producing a source of nitrogen for growth. The second enzyme of this pathway, carbonic anhydrase, is an essential component of the pathway. In the absence of carbonic anhydrase at atmospheric concentrations of CO2, non-enzymatic hydration of CO2 is not sufficient to prevent depletion of the intracellular hydrogen carbonate pool due to rapid diffusion of CO2 [PMID 8444806]. Pseudomonas fluorescens NCIB 11764 is also capable of utilizing cyanate as a sole source of nitrogen for growth [PMID 2495763]. The induced enzymatic activity of extracts of cyanate grown Pseudomonas fluorescens NCIB 11764 cells was shown to be bicarbonate dependent and specific for cyanate, resembling the enzymatic activity of cyanase as described in Escherichia coli [PMID 2495763].
